Organism: Mangrovimonas spongiae. Proteins placed by automatic annotation (unreviewed entries).

Sub-pathway: L-tryptophan from chorismate
Step 2 of 5: anthranilate phosphoribosyltransferase (EC 2.4.2.18). Genes: trpD (EJA19_09400, A0A3R9MFE5)
  N-(5-phospho-beta-D-ribosyl)anthranilate + diphosphate = 5-phospho-alpha-D-ribose 1-diphosphate + anthranilate [RHEA:11768]
Step 3 of 5: phosphoribosylanthranilate isomerase (EC 5.3.1.24). Genes: trpF (EJA19_09390, A0A3R9PIQ7)
  N-(5-phospho-beta-D-ribosyl)anthranilate = 1-(2-carboxyphenylamino)-1-deoxy-D-ribulose 5-phosphate [RHEA:21540]
Step 4 of 5: indole-3-glycerol-phosphate synthase (EC 4.1.1.48). Genes: trpC (EJA19_09395, A0A3R9N4Z5)
  1-(2-carboxyphenylamino)-1-deoxy-D-ribulose 5-phosphate + H(+) = (1S,2R)-1-C-(indol-3-yl)glycerol 3-phosphate + CO2 + H2O [RHEA:23476]
Step 5 of 5: tryptophan synthase (EC 4.2.1.20). Genes: trpB (EJA19_09385, A0A428JYC9), trpA (EJA19_09380, A0A428JYD3)
  (1S,2R)-1-C-(indol-3-yl)glycerol 3-phosphate + L-serine = D-glyceraldehyde 3-phosphate + L-tryptophan + H2O [RHEA:10532]

Pathway: L-tryptophan biosynthesis (amino-acid biosynthesis) in Mangrovimonas spongiae.
